Organism: Streptomyces olivochromogenes. Proteins placed by automatic annotation (unreviewed entries).

Other members. Genes: SO3561_04104 (A0A250VEH4)

Pathway: acetoin degradation (ketone degradation) in Streptomyces olivochromogenes.
